# Protein modification > phosphorylation > CAMK protein kinase superfamily > protein kinase (CDPK)

Organism: Petunia axillaris
Source: MapMan bin assignment (PLAZA 5.0)

Genes assigned to this bin (30):
Peaxi162Scf00009g00521, Peaxi162Scf00268g01125, Peaxi162Scf00203g00310, Peaxi162Scf00660g00817, Peaxi162Scf00493g00428, Peaxi162Scf00331g01018, Peaxi162Scf00141g01427, Peaxi162Scf00525g00622, Peaxi162Scf00174g00718, Peaxi162Scf00003g04125, Peaxi162Scf00135g01114, Peaxi162Scf00772g00019, Peaxi162Scf00502g00215, Peaxi162Scf00362g00138, Peaxi162Scf00328g01215, Peaxi162Scf00272g00819, Peaxi162Scf00374g00729, Peaxi162Scf00102g01646, Peaxi162Scf00050g00214, Peaxi162Scf00032g00215, Peaxi162Scf00289g00058, Peaxi162Scf00560g00729, Peaxi162Scf00032g00214, Peaxi162Scf00964g00025, Peaxi162Scf00003g05368,
Peaxi162Scf00004g00448, Peaxi162Scf00203g00810, Peaxi162Scf00004g02626, Peaxi162Scf00120g00716, Peaxi162Scf00675g00078

Identifier: 18.4.5.4
Parent bin: Protein modification > phosphorylation > CAMK protein kinase superfamily
